Organism: Virgibacillus chiguensis. Proteins placed by automatic annotation (unreviewed entries).

Sub-pathway: GMP from XMP (L-Gln route)
Step 1 of 1: GMP synthase (glutamine-hydrolyzing) (EC 6.3.5.2). Genes: guaA (SAMN05421807_11620, A0A1M5WFQ8)
  XMP + L-glutamine + ATP + H2O = GMP + L-glutamate + AMP + diphosphate + 2 H(+) [RHEA:11680]

Pathway: GMP biosynthesis (purine metabolism) in Virgibacillus chiguensis.
